Pathway: Porphyrin metabolism - Caldinitratiruptor microaerophilus
KEGG pathway cmic00860
Organism: Caldinitratiruptor microaerophilus (Prokaryotes > Bacteria > Clostridia > Caldinitratiruptor)
Genes are placed on KEGG's reference pathway by orthology. The organism may not use every step.
Class: Metabolism > Metabolism of cofactors and vitamins

Porphyrins are a group of chemical compounds with the backbone ring structure consisting of four linked pyrrole units. Metal complexes of porphyrins, as well as those of corrinoids with the one-carbon shorter ring structure, play important biological roles. They include iron-containing heme, magnesium-containing chlorophyll, nickel-containing coenzyme F430 and cobalt-containing cobamide (such as vitamin B12 coenzyme) as shown in this map.

Cobalamin biosynthesis, anaerobic, uroporphyrinogen III => sirohydrochlorin => cobyrinate a,c-diamide (module M00924, partly present)
Step 1: Uroporphyrinogen III => Precorrin 2. 2 S-Adenosyl-L-methionine + Uroporphyrinogen III <=> 2 S-Adenosyl-L-homocysteine + Precorrin 2 (R03194, EC 2.1.1.107). Catalysed by uroporphyrin-III C-methyltransferase: caldi_26430.
Step 2: Precorrin 2 => Sirohydrochlorin. Precorrin 2 + NAD+ <=> Sirohydrochlorin + NADH + H+ (R03947, EC 1.3.1.76). Catalysed by precorrin-2 dehydrogenase: caldi_26440.
Step 3: Sirohydrochlorin => Cobalt-sirohydrochlorin. Sirohydrochlorin + Cobalt ion <=> Cobalt-sirohydrochlorin + 2 H+ (R05807, EC 4.99.1.3). Catalysed by sirohydrochlorin cobaltochelatase: caldi_26460.
Step 4: Cobalt-sirohydrochlorin => Cobalt-factor III. Cobalt-sirohydrochlorin + S-Adenosyl-L-methionine <=> Cobalt-factor III + S-Adenosyl-L-homocysteine (R05808, EC 2.1.1.151). Catalysed by precorrin-2/cobalt-factor-2 C20-methyltransferase: cbiL (caldi_26480).
Step 5: Cobalt-factor III => Cobalt-precorrin 4. S-Adenosyl-L-methionine + Cobalt-factor III + Reduced acceptor <=> S-Adenosyl-L-homocysteine + Cobalt-precorrin 4 + Acceptor (R11580, EC 2.1.1.272). Catalysed by precorrin-3B C17-methyltransferase / cobalt-factor III methyltransferase: caldi_26450.
Step 6: Cobalt-precorrin 4 => Cobalt-precorrin 5A. Reaction R05810. No gene is listed for this step.
Step 7: Cobalt-precorrin 5A => Cobalt-precorrin 5B. Reaction R07772. No gene is listed for this step.
Step 8: Cobalt-precorrin 5B => Cobalt-precorrin 6. Cobalt-precorrin 5B + S-Adenosyl-L-methionine <=> Cobalt-precorrin 6 + S-Adenosyl-L-homocysteine (R07773, EC 2.1.1.195). Catalysed by cobalt-precorrin-5B (C1)-methyltransferase: cbiD (caldi_26510).
Step 9: Cobalt-precorrin 6 => Cobalt-dihydro-precorrin 6. Reaction R05812. No gene is listed for this step.
Step 10: Cobalt-dihydro-precorrin 6 => Cobalt-precorrin 7. Cobalt-dihydro-precorrin 6 + S-Adenosyl-L-methionine <=> Cobalt-precorrin 7 + S-Adenosyl-L-homocysteine + CO2 (R07774, EC 2.1.1.196). Catalysed by precorrin-6B C5,15-methyltransferase / cobalt-precorrin-6B C5,C15-methyltransferase: caldi_26490, caldi_26500.
Step 11: Cobalt-precorrin 7 => Cobalt-precorrin 8. Cobalt-precorrin 7 + S-Adenosyl-L-methionine <=> Cobalt-precorrin 8 + S-Adenosyl-L-homocysteine (R07775, EC 2.1.1.289). Catalysed by precorrin-6B C5,15-methyltransferase / cobalt-precorrin-6B C5,C15-methyltransferase: caldi_26490, caldi_26500.
Step 12: Cobalt-precorrin 8 <=> Cobyrinate (R05814, EC 5.4.99.60). Catalysed by precorrin-8X/cobalt-precorrin-8 methylmutase: caldi_26520.
Step 13: Cobyrinate => Cob(II)yrinate a,c diamide. Cobyrinate + 2 L-Glutamine + 2 ATP + 2 H2O <=> Cob(II)yrinate a,c diamide + 2 L-Glutamate + 2 ADP + 2 Orthophosphate (R05815, EC 6.3.5.11). Catalysed by cobyrinic acid a,c-diamide synthase: caldi_26550, caldi_00940.

Heme biosynthesis, plants and bacteria, glutamate => heme (module M00121, partly present)
Step 1: L-Glutamate => L-Glutamyl-tRNA(Glu). tRNA(Glu) + L-Glutamate + ATP <=> L-Glutamyl-tRNA(Glu) + Diphosphate + AMP (R05578, EC 6.1.1.17). Catalysed by glutamyl-tRNA synthetase: gltX (caldi_30520).
Step 2: L-Glutamyl-tRNA(Glu) => (S)-4-Amino-5-oxopentanoate. L-Glutamyl-tRNA(Glu) + NADPH + H+ <=> (S)-4-Amino-5-oxopentanoate + tRNA(Glu) + NADP+ (R04109, EC 1.2.1.70). Catalysed by glutamyl-tRNA reductase: hemA (caldi_03120).
Step 3: (S)-4-Amino-5-oxopentanoate => 5-Aminolevulinate. 5-Aminolevulinate <=> (S)-4-Amino-5-oxopentanoate (R02272, EC 5.4.3.8). Catalysed by glutamate-1-semialdehyde 2,1-aminomutase: caldi_34840, gsaB (caldi_23300).
Step 4: 5-Aminolevulinate => Porphobilinogen. 2 5-Aminolevulinate <=> Porphobilinogen + 2 H2O (R00036, EC 4.2.1.24). Catalysed by porphobilinogen synthase: caldi_03160.
Step 5: Porphobilinogen => Hydroxymethylbilane. 4 Porphobilinogen + H2O <=> Hydroxymethylbilane + 4 Ammonia (R00084, EC 2.5.1.61). Catalysed by hydroxymethylbilane synthase: hemC (caldi_03140).
Step 6: Hydroxymethylbilane => Uroporphyrinogen III. Reaction R03165. No gene is listed for this step.
Step 7: Uroporphyrinogen III => Coproporphyrinogen III. Uroporphyrinogen III <=> Coproporphyrinogen III + 4 CO2 (R03197, EC 4.1.1.37). Catalysed by uroporphyrinogen decarboxylase: hemE (caldi_33990).
Step 8: Coproporphyrinogen III => Protoporphyrinogen IX. Reaction R03220 or R06895. No gene is listed for this step.
Step 9: Protoporphyrinogen IX => Protoporphyrin. Protoporphyrinogen IX + 3 Oxygen <=> Protoporphyrin + 3 Hydrogen peroxide (R03222, EC 1.3.3.4). Catalysed by protoporphyrinogen/coproporphyrinogen III oxidase: hemY (caldi_33970).
Step 10: Protoporphyrin => Heme. Reaction R00310. No gene is listed for this step.

Heme biosynthesis, bacteria, glutamyl-tRNA => coproporphyrin III => heme (module M00926, partly present)
Step 1: L-Glutamyl-tRNA(Glu) => (S)-4-Amino-5-oxopentanoate. Reaction R04109 (hemA), as in step 2 of module M00121.
Step 2: (S)-4-Amino-5-oxopentanoate => 5-Aminolevulinate. Reaction R02272 (caldi_34840, gsaB), as in step 3 of module M00121.
Step 3: 5-Aminolevulinate => Porphobilinogen. Reaction R00036 (caldi_03160), as in step 4 of module M00121.
Step 4: Porphobilinogen => Hydroxymethylbilane. Reaction R00084 (hemC), as in step 5 of module M00121.
Step 5: Hydroxymethylbilane => Uroporphyrinogen III. Reaction R03165. No gene is listed for this step.
Step 6: Uroporphyrinogen III => Coproporphyrinogen III. Reaction R03197 (hemE), as in step 7 of module M00121.
Step 7: Coproporphyrinogen III => Coproporphyrin III. Coproporphyrinogen III + 3 Oxygen <=> Coproporphyrin III + 3 Hydrogen peroxide (R04178, EC 1.3.3.15). Catalysed by protoporphyrinogen/coproporphyrinogen III oxidase: hemY.
Step 8: Coproporphyrin III => Fe-coproporphyrin III. Reaction R11329. No gene is listed for this step.
Step 9: Fe-coproporphyrin III => Heme. Fe-coproporphyrin III + 2 Hydrogen peroxide <=> Heme + 2 CO2 + 4 H2O (R11522, EC 1.3.98.5). Catalysed by hydrogen peroxide-dependent heme synthase: ywfI (caldi_00530).

Cobalamin biosynthesis, cobyrinate a,c-diamide => cobalamin (module M00122, partly present)
Step 1: Cob(II)yrinate a,c diamide => Adenosyl cobyrinate a,c diamide. 2 ATP + 2 Cob(II)yrinate a,c diamide + [Reduced NADPH---hemoprotein reductase] <=> 2 Triphosphate + 2 Adenosyl cobyrinate a,c diamide + [Oxidized NADPH---hemoprotein reductase] (R12184, EC 2.5.1.17). Catalysed by cob(I)alamin adenosyltransferase: caldi_24430; cob(I)alamin adenosyltransferase: caldi_22000.
Step 2: Adenosyl cobyrinate a,c diamide => Adenosyl cobyrinate hexaamide. Adenosyl cobyrinate a,c diamide + 4 L-Glutamine + 4 ATP + 4 H2O <=> Adenosyl cobyrinate hexaamide + 4 L-Glutamate + 4 Orthophosphate + 4 ADP (R05225, EC 6.3.5.10). Catalysed by adenosylcobyric acid synthase: caldi_22010.
Step 3: Adenosyl cobyrinate hexaamide => Adenosyl cobinamide. ATP + Adenosyl cobyrinate hexaamide + (R)-1-Aminopropan-2-ol <=> ADP + Orthophosphate + Adenosyl cobinamide (R07302, EC 6.3.1.10). Catalysed by adenosylcobinamide-phosphate synthase: cobD (caldi_19870).
Step 4: Adenosyl cobinamide => Adenosyl cobinamide phosphate. Reaction R05221 or R06558. No gene is listed for this step.
  Alternative to steps 3-4: Adenosyl cobyrinate hexaamide => Adenosyl cobinamide phosphate. Adenosyl cobyrinate hexaamide + D-1-Aminopropan-2-ol O-phosphate + ATP <=> Adenosyl cobinamide phosphate + ADP + Orthophosphate (R06529, EC 6.3.1.10). Catalysed by adenosylcobinamide-phosphate synthase: cobD.
Step 5: Adenosyl cobinamide phosphate => Adenosine-GDP-cobinamide. Reaction R05222. No gene is listed for this step.
Step 6: New starting compound: Dimethylbenzimidazole => N1-(5-Phospho-alpha-D-ribosyl)-5,6-dimethylbenzimidazole. Nicotinate D-ribonucleotide + Dimethylbenzimidazole <=> Nicotinate + N1-(5-Phospho-alpha-D-ribosyl)-5,6-dimethylbenzimidazole + H+ (R04148, EC 2.4.2.21). Catalysed by nicotinate-nucleotide--dimethylbenzimidazole phosphoribosyltransferase: cobT (caldi_25900).
Step 7: N1-(5-Phospho-alpha-D-ribosyl)-5,6-dimethylbenzimidazole => alpha-Ribazole. Reaction R04594. No gene is listed for this step.
Step 8: Adenosine-GDP-cobinamide + alpha-Ribazole => Cobamide coenzyme. Cobamide coenzyme + GMP <=> Adenosine-GDP-cobinamide + alpha-Ribazole (R05223, EC 2.7.8.26). Catalysed by adenosylcobinamide-GDP ribazoletransferase: caldi_01980.

Cobalamin biosynthesis, aerobic, uroporphyrinogen III => precorrin 2 => cobyrinate a,c-diamide (module M00925, partly present)
Step 1: Uroporphyrinogen III => Precorrin 2. Reaction R03194 (caldi_26430), as in step 1 of module M00924.
Step 2: Precorrin 2 => Precorrin 3A. S-Adenosyl-L-methionine + Precorrin 2 <=> S-Adenosyl-L-homocysteine + Precorrin 3A + H+ (R03948, EC 2.1.1.130). Catalysed by precorrin-2/cobalt-factor-2 C20-methyltransferase: cbiL.
Step 3: Precorrin 3A => Precorrin 3B. Reaction R05217. No gene is listed for this step.
Step 4: Precorrin 3B => Precorrin 4. S-Adenosyl-L-methionine + Precorrin 3B <=> S-Adenosyl-L-homocysteine + Precorrin 4 (R05180, EC 2.1.1.131). Catalysed by precorrin-3B C17-methyltransferase / cobalt-factor III methyltransferase: caldi_26450.
Step 5: Precorrin 4 => Precorrin 5. Reaction R05181. No gene is listed for this step.
Step 6: Precorrin 5 => Precorrin 6X. Reaction R05219. No gene is listed for this step.
Step 7: Precorrin 6X => Precorrin 6Y. Reaction R05150. No gene is listed for this step.
Step 8: Precorrin 6Y => Precorrin 8X. 2 S-Adenosyl-L-methionine + Precorrin 6Y <=> 2 S-Adenosyl-L-homocysteine + Precorrin 8X + CO2 (R05149, EC 2.1.1.132). Catalysed by precorrin-6B C5,15-methyltransferase / cobalt-precorrin-6B C5,C15-methyltransferase: caldi_26490, caldi_26500.
Step 9: Precorrin 8X <=> Hydrogenobyrinate (R05177, EC 5.4.99.61). Catalysed by precorrin-8X/cobalt-precorrin-8 methylmutase: caldi_26520.
Step 10: Hydrogenobyrinate => Hydrogenobyrinate a,c diamide. Hydrogenobyrinate + 2 L-Glutamine + 2 ATP + 2 H2O <=> Hydrogenobyrinate a,c diamide + 2 Orthophosphate + 2 L-Glutamate + 2 ADP (R05224, EC 6.3.5.9). Catalysed by cobyrinic acid a,c-diamide synthase: caldi_26550, caldi_00940.
Step 11: Hydrogenobyrinate a,c diamide => Cob(II)yrinate a,c diamide. Reaction R05227. No gene is listed for this step.

Further reactions
  Fe-coproporphyrin III => Heme. Fe-coproporphyrin III + 2 S-Adenosyl-L-methionine <=> Heme + 2 CO2 + 2 5'-Deoxyadenosine + 2 L-Methionine (R12002, EC 1.3.98.6). Catalysed by AdoMet-dependent heme synthase: caldi_27630.
  Cob(I)yrinate a,c diamide => Adenosyl cobyrinate a,c diamide. Cob(I)yrinate a,c diamide + ATP <=> Adenosyl cobyrinate a,c diamide + Triphosphate (R05220, EC 2.5.1.17). Catalysed by cob(I)alamin adenosyltransferase: caldi_24430; cob(I)alamin adenosyltransferase: caldi_22000.
  Uroporphyrinogen I => Coproporphyrinogen I. Uroporphyrinogen I <=> Coproporphyrinogen I + 4 CO2 (R04972, EC 4.1.1.37). Catalysed by uroporphyrinogen decarboxylase: hemE.
  Cob(I)alamin => Cobamide coenzyme. ATP + Cob(I)alamin <=> Triphosphate + Cobamide coenzyme (R01492, EC 2.5.1.17). Catalysed by cob(I)alamin adenosyltransferase: caldi_24430; cob(I)alamin adenosyltransferase: caldi_22000.
  L-Threonine => L-Threonine O-3-phosphate. L-Threonine + ATP <=> L-Threonine O-3-phosphate + ADP (R06531, EC 2.7.1.177). Catalysed by L-threonine kinase: caldi_06890.
  L-Threonine O-3-phosphate => D-1-Aminopropan-2-ol O-phosphate. L-Threonine O-3-phosphate <=> D-1-Aminopropan-2-ol O-phosphate + CO2 (R06530, EC 4.1.1.81). Catalysed by threonine-phosphate decarboxylase: caldi_19880.
  Cobinamide => Adenosyl cobinamide. ATP + Cobinamide <=> Triphosphate + Adenosyl cobinamide (R07268, EC 2.5.1.17). Catalysed by cob(I)alamin adenosyltransferase: caldi_24430; cob(I)alamin adenosyltransferase: caldi_22000.
